3-deoxy-D-manno-octulosonate biosynthesis in Xanthomonas populi

Class: Carbohydrate biosynthesis. Proteins placed by automatic annotation (unreviewed entries).

Sub-pathway: 3-deoxy-D-manno-octulosonate from D-ribulose 5-phosphate
Step 2 of 3: 3-deoxy-8-phosphooctulonate synthase (EC 2.5.1.55). Genes: kdsA (XpopCFBP1817_00690, A0A2S7F4D9)
  D-arabinose 5-phosphate + phosphoenolpyruvate + H2O = 3-deoxy-alpha-D-manno-2-octulosonate-8-phosphate + phosphate [RHEA:14053]
